Peptidoglycan biosynthesis - Methylosinus sporium
KEGG pathway mspr00550
Organism: Methylosinus sporium (Prokaryotes > Bacteria > Alphaproteobacteria > Methylosinus)
Genes are placed on KEGG's reference pathway by orthology. The organism may not use every step.
Only part of this genome's gene assignments is listed here.
Class: Metabolism > Glycan biosynthesis and metabolism

## Reactions
  UDP-N-acetyl-3-(1-carboxyvinyl)-D-glucosamine => UDP-N-acetylmuramate. UDP-N-acetylmuramate + NAD+ <=> UDP-N-acetyl-3-(1-carboxyvinyl)-D-glucosamine + NADH + H+ (R03191, EC 1.3.1.98). Catalysed by UDP-N-acetylmuramate dehydrogenase: murB (MSP5_001244).
  UDP-N-acetylmuramoyl-L-alanine => UDP-N-acetylmuramoyl-L-alanyl-D-glutamate. ATP + UDP-N-acetylmuramoyl-L-alanine + D-Glutamate <=> ADP + Orthophosphate + UDP-N-acetylmuramoyl-L-alanyl-D-glutamate (R02783, EC 6.3.2.9). Catalysed by UDP-N-acetylmuramoylalanine--D-glutamate ligase: murD (MSP5_001248).
  UDPMurNAc(oyl-L-Ala-D-gamma-Glu-L-Lys-D-Ala-D-Ala) + di-trans,poly-cis-Undecaprenyl phosphate => MurAc(oyl-L-Ala-D-gamma-Glu-L-Lys-D-Ala-D-Ala)-diphospho-undecaprenol. UDPMurNAc(oyl-L-Ala-D-gamma-Glu-L-Lys-D-Ala-D-Ala) + di-trans,poly-cis-Undecaprenyl phosphate <=> UMP + MurAc(oyl-L-Ala-D-gamma-Glu-L-Lys-D-Ala-D-Ala)-diphospho-undecaprenol (R05629, EC 2.7.8.13). Catalysed by phospho-N-acetylmuramoyl-pentapeptide-transferase: mraY (MSP5_001249).
  MurAc(oyl-L-Ala-D-gamma-Glu-L-Lys-D-Ala-D-Ala)-diphospho-undecaprenol => Undecaprenyl-diphospho-N-acetylmuramoyl-(N-acetylglucosamine)-L-alanyl-gamma-D-glutamyl-L-lysyl-D-alanyl-D-alanine. MurAc(oyl-L-Ala-D-gamma-Glu-L-Lys-D-Ala-D-Ala)-diphospho-undecaprenol + UDP-N-acetyl-alpha-D-glucosamine <=> Undecaprenyl-diphospho-N-acetylmuramoyl-(N-acetylglucosamine)-L-alanyl-gamma-D-glutamyl-L-lysyl-D-alanyl-D-alanine + UDP (R05662, EC 2.4.1.227). Catalysed by UDP-N-acetylglucosamine--N-acetylmuramyl-(pentapeptide) pyrophosphoryl-undecaprenol N-acetylglucosamine transferase: murG (MSP5_001246).
  UDP-N-acetylmuramoyl-L-alanyl-D-glutamyl-6-carboxy-L-lysyl-D-alanyl-D-alanine + di-trans,poly-cis-Undecaprenyl phosphate => Undecaprenyl-diphospho-N-acetylmuramoyl-L-alanyl-D-glutamyl-meso-2,6-diaminopimeloyl-D-alanyl-D-alanine. UDP-N-acetylmuramoyl-L-alanyl-D-glutamyl-6-carboxy-L-lysyl-D-alanyl-D-alanine + di-trans,poly-cis-Undecaprenyl phosphate <=> UMP + Undecaprenyl-diphospho-N-acetylmuramoyl-L-alanyl-D-glutamyl-meso-2,6-diaminopimeloyl-D-alanyl-D-alanine (R05630, EC 2.7.8.13). Catalysed by phospho-N-acetylmuramoyl-pentapeptide-transferase: mraY.
  Undecaprenyl-diphospho-N-acetylmuramoyl-L-alanyl-D-glutamyl-meso-2,6-diaminopimeloyl-D-alanyl-D-alanine => Undecaprenyl-diphospho-N-acetylmuramoyl-(N-acetylglucosamine)-L-alanyl-D-glutamyl-meso-2,6-diaminopimeloyl-D-alanyl-D-alanine. Undecaprenyl-diphospho-N-acetylmuramoyl-L-alanyl-D-glutamyl-meso-2,6-diaminopimeloyl-D-alanyl-D-alanine + UDP-N-acetyl-alpha-D-glucosamine <=> Undecaprenyl-diphospho-N-acetylmuramoyl-(N-acetylglucosamine)-L-alanyl-D-glutamyl-meso-2,6-diaminopimeloyl-D-alanyl-D-alanine + UDP (R05032, EC 2.4.1.227). Catalysed by UDP-N-acetylglucosamine--N-acetylmuramyl-(pentapeptide) pyrophosphoryl-undecaprenol N-acetylglucosamine transferase: murG.
  UDP-N-acetyl-3-(1-carboxyvinyl)-D-glucosamine => UDP-N-acetylmuramate. UDP-N-acetylmuramate + NADP+ <=> UDP-N-acetyl-3-(1-carboxyvinyl)-D-glucosamine + NADPH + H+ (R03192, EC 1.3.1.98). Catalysed by UDP-N-acetylmuramate dehydrogenase: murB.
  di-trans,poly-cis-Undecaprenyl diphosphate => di-trans,poly-cis-Undecaprenyl phosphate. di-trans,poly-cis-Undecaprenyl diphosphate + H2O <=> di-trans,poly-cis-Undecaprenyl phosphate + Orthophosphate (R05627, EC 3.6.1.27). Catalysed by undecaprenyl-diphosphatase: uppP (MSP5_002937).
